Transport, extracellular in Acinetobacter rudis DSM 24031
Subsystem of EMBL GEMs Acinetobacter rudis DSM 24031, a genome-scale metabolic model of Acinetobacter rudis DSM 24031. It holds 39 reactions and 31 genes.
The model file names no subsystems; reactions are grouped by the subsystem or pathway that their identifiers have in BiGG, VMH, KEGG or MetaCyc, so a group may be only a fragment of its pathway.

- 4-Aminobutanoate [extracellular space] + H+ [extracellular space] ⇌ 4-Aminobutanoate [cytosol] + H+ [cytosol]. 4 aminobutyrate reversible transport in via proton symport, encoded by WP_016657611.1.
- Acetoacetate [extracellular space] + H+ [extracellular space] ⇌ Acetoacetate [cytosol] + H+ [cytosol]. Acetoacetate transport via proton symport, encoded by WP_040331219.1.
- Acetaldehyde [extracellular space] ⇌ Acetaldehyde [cytosol]. Acetaldehyde reversible transport, spontaneous (no gene).
- Adenine [extracellular space] + H+ [extracellular space] → Adenine [cytosol] + H+ [cytosol]. Adenine transport in via proton symport, encoded by WP_016655131.1.
- 2-Oxoglutarate [extracellular space] + H+ [extracellular space] ⇌ 2-Oxoglutarate [cytosol] + H+ [cytosol]. 2 oxoglutarate reversible transport via symport, encoded by WP_016656381.1 or WP_016656724.1.
- L-Alanine [extracellular space] + H+ [extracellular space] ⇌ L-Alanine [cytosol] + H+ [cytosol]. L alanine reversible transport via proton symport, encoded by WP_016655526.1 or WP_016656952.1.
- D Arabinose [extracellular space] ⇌ D Arabinose [cytosol]. D arabinose reversible transport, no gene assigned.
- L-Arginine [extracellular space] + H+ [extracellular space] → L-Arginine [cytosol] + H+ [cytosol]. L arganine reversible transport via proton symport, encoded by WP_016657611.1.
- L-Aspartate [extracellular space] + 2 H+ [extracellular space] → L-Aspartate [cytosol] + 2 H+ [cytosol]. Aspartate transport via proton symport (2 H), encoded by WP_016656896.1.
- Butyrate (n-C4:0) [extracellular space] + H+ [extracellular space] ⇌ Butyrate (n-C4:0) [cytosol] + H+ [cytosol]. Butyrate transport via proton symport, reversible, encoded by WP_040331219.1.
- Choline [extracellular space] + H+ [extracellular space] ⇌ Choline [cytosol] + H+ [cytosol]. Choline transport via proton symport, encoded by WP_016654761.1.
- CO2 [extracellular space] ⇌ CO2 [cytosol]. CO2 transporter via diffusion, spontaneous (no gene).
- H+ [extracellular space] + D-Lactate [extracellular space] ⇌ H+ [cytosol] + D-Lactate [cytosol]. D lactate transport via proton symport, encoded by WP_016657927.1.
- Ethanolamine [extracellular space] ⇌ Ethanolamine [cytosol]. Ethanolamine transport via diffusion  extracellular, no gene assigned.
- Fumarate [extracellular space] + 2 H+ [extracellular space] → Fumarate [cytosol] + 2 H+ [cytosol]. Fumarate transport via proton symport (2 H), encoded by WP_016656896.1.
- D-Glucose [extracellular space] + H+ [extracellular space] → D-Glucose [cytosol] + H+ [cytosol]. D-glucose transport in via proton symport, encoded by WP_016654665.1.
- Glycolate [extracellular space] + H+ [extracellular space] ⇌ Glycolate [cytosol] + H+ [cytosol]. Glycolate transport via proton symport, reversible, encoded by WP_016657927.1.
- Glycine [extracellular space] + H+ [extracellular space] ⇌ Glycine [cytosol] + H+ [cytosol]. Glycine reversible transport via proton symport, encoded by WP_016656952.1.
- Guanine [extracellular space] + H+ [extracellular space] → Guanine [cytosol] + H+ [cytosol]. Guanine reversible transport via proton symport, encoded by WP_016655131.1.
- H2O [extracellular space] ⇌ H2O [cytosol]. H2O transport via diffusion, spontaneous (no gene).
- Hydrogen sulfide [extracellular space] ⇌ Hydrogen sulfide [cytosol]. H2St, spontaneous (no gene).
- H+ [extracellular space] + Potassium [extracellular space] → H+ [cytosol] + Potassium [cytosol]. Potassium reversible transport  via proton symport, encoded by WP_016656424.1 or WP_016656428.1 or (WP_016656428.1 and WP_016656429.1).
- H+ [extracellular space] + Lactose [extracellular space] ⇌ H+ [cytosol] + Lactose [cytosol]. Lactose transport via proton symport, no gene assigned.
- H+ [extracellular space] + L-Lactate [extracellular space] ⇌ H+ [cytosol] + L-Lactate [cytosol]. L lactate reversible transport via proton symport, encoded by WP_016657177.1 or WP_016657927.1.
- H+ [extracellular space] + L-Lysine [extracellular space] → H+ [cytosol] + L-Lysine [cytosol]. L lysine reversible transport via proton symport, encoded by WP_016655129.1.
- 2 H+ [extracellular space] + L-Malate [extracellular space] → 2 H+ [cytosol] + L-Malate [cytosol]. Malate transport via proton symport (2 H), encoded by WP_016656896.1.
- Sodium [cytosol] + H+ [extracellular space] → H+ [cytosol] + Sodium [extracellular space]. Sodium proton antiporter  HNA is 11, encoded by WP_016654838.1 or WP_016654839.1 or WP_016654841.1 or WP_016654842.1 or WP_040330970.1 or WP_040330979.1 or WP_040331023.1.
- 2 Sodium [cytosol] + 3 H+ [extracellular space] → 3 H+ [cytosol] + 2 Sodium [extracellular space]. Sodium proton antiporter (H:NA is 1.5), encoded by WP_016657836.1.
- Ammonium [extracellular space] ⇌ Ammonium [cytosol]. Ammonia reversible transport, encoded by WP_016654696.1 or WP_081407216.1 (can also be spontaneous).
- O2 [extracellular space] ⇌ O2 [cytosol]. O2 transport  diffusion, spontaneous (no gene).
- H+ [extracellular space] + Phosphate [extracellular space] ⇌ H+ [cytosol] + Phosphate [cytosol]. Phosphate reversible transport via symport, encoded by WP_016657130.1.
- H+ [extracellular space] + L-Proline [extracellular space] ⇌ H+ [cytosol] + L-Proline [cytosol]. L proline reversible transport via proton symport, encoded by WP_016656437.1 or WP_016657611.1.
- Sodium [extracellular space] + L-Proline [extracellular space] → Sodium [cytosol] + L-Proline [cytosol]. Na+/Proline-L symporter, encoded by WP_016656425.1.
- H+ [extracellular space] + Pyruvate [extracellular space] ⇌ H+ [cytosol] + Pyruvate [cytosol]. Pyruvate transport in via proton symport, encoded by WP_016657177.1.
- Sodium [extracellular space] + L-Serine [extracellular space] → Sodium [cytosol] + L-Serine [cytosol]. L-serine via sodium symport, encoded by WP_016656388.1.
- Spermidine [cytosol] + H+ [extracellular space] → H+ [cytosol] + Spermidine [extracellular space]. Spermidine transport out via proton antiport, encoded by WP_016654764.1.
- 2 H+ [extracellular space] + Succinate [extracellular space] → 2 H+ [cytosol] + Succinate [cytosol]. Succinate transport via proton symport (2 H), encoded by WP_016656896.1.
- H+ [extracellular space] + Succinate [extracellular space] ⇌ H+ [cytosol] + Succinate [cytosol]. Succinate transport via proton symport, encoded by WP_016656381.1.
- Sodium [extracellular space] + L-Threonine [extracellular space] → Sodium [cytosol] + L-Threonine [cytosol]. L-threonine  via sodium symport, encoded by WP_016656388.1.

Genes: WP_016657611.1, WP_040331219.1, WP_016655131.1, WP_016656381.1, WP_016656724.1, WP_016655526.1, WP_016656952.1, WP_016656896.1, WP_016654761.1, WP_016657927.1, WP_016654665.1, WP_016656424.1, WP_016656428.1, WP_016656429.1, WP_016657177.1, WP_016655129.1, WP_016654838.1, WP_016654839.1, WP_016654841.1, WP_016654842.1, WP_040330970.1, WP_040330979.1, WP_040331023.1, WP_016657836.1, WP_016654696.1, WP_081407216.1, WP_016657130.1, WP_016656437.1, WP_016656425.1, WP_016656388.1, WP_016654764.1